# Mycolic acid biosynthesis - Pectobacterium polonicum
KEGG pathway ppoo00074
Organism: Pectobacterium polonicum (Prokaryotes > Bacteria > Enterobacteria > Pectobacterium)
Derived from the reference map by orthology, which does not show that the pathway is active here.
Only part of this genome's gene assignments is listed here.
Class: Metabolism > Lipid metabolism

Reactions:
Malonyl-CoA + Acyl-carrier protein => Malonyl-[acyl-carrier protein]. Malonyl-CoA + Acyl-carrier protein <=> CoA + Malonyl-[acyl-carrier protein] (R01626, EC 2.3.1.39). Catalysed by [acyl-carrier-protein] S-malonyltransferase: fabD (LW347_12725).
Apo-[acyl-carrier protein] => Acyl-carrier protein. CoA + Apo-[acyl-carrier protein] <=> Adenosine 3',5'-bisphosphate + Acyl-carrier protein (R01625, EC 2.7.8.7). Catalysed by holo-[acyl-carrier protein] synthase: acpS (LW347_15595); enterobactin synthetase component D / holo-[acyl-carrier protein] synthase: LW347_02760.
